L-leucine degradation in Hyaloscypha bicolor E

Class: Amino-acid degradation. Proteins placed by automatic annotation (unreviewed entries).

Sub-pathway: (S)-3-hydroxy-3-methylglutaryl-CoA from 3-isovaleryl-CoA
Step 2 of 3: methylcrotonoyl-CoA carboxylase (EC 6.4.1.4). Genes: K444DRAFT_627041 (A0A2J6TJX9)
  3-methylbut-2-enoyl-CoA + hydrogencarbonate + ATP = 3-methyl-(2E)-glutaconyl-CoA + ADP + phosphate + H(+) [RHEA:13589]
